Organism: Streptomyces mexicanus. Proteins placed by automatic annotation (unreviewed entries).

Member: glycerol-3-phosphate dehydrogenase [NAD(P)(+)] (EC 1.1.1.94); glycerol-3-phosphate dehydrogenase (NAD(+)) (EC 1.1.1.8). Genes: gpsA (H1R13_22170, A0A7X1I2G0)
  sn-glycerol 3-phosphate + NAD(+) = dihydroxyacetone phosphate + NADH + H(+) [RHEA:11092]
  sn-glycerol 3-phosphate + NADP(+) = dihydroxyacetone phosphate + NADPH + H(+) [RHEA:11096]

Pathway: glycerophospholipid metabolism (membrane lipid metabolism) in Streptomyces mexicanus.
